Hydrogen sulfide biosynthesis in Streptomyces luteoverticillatus

Class: Sulfur metabolism. Proteins placed by automatic annotation (unreviewed entries).

Sub-pathway: sulfite from sulfate
Step 1 of 3: sulfate adenylyltransferase (EC 2.7.7.4). Genes: cysD (EKH77_25175, A0A3Q9FX51)
  sulfate + ATP + H(+) = adenosine 5'-phosphosulfate + diphosphate [RHEA:18133]
Step 2 of 3: adenylyl-sulfate kinase (EC 2.7.1.25). Genes: cysC (EKH77_25180, A0A3S9PP07)
  adenosine 5'-phosphosulfate + ATP = 3'-phosphoadenylyl sulfate + ADP + H(+) [RHEA:24152]
